EMBL GEMs Thalassobaculum salexigens DSM 19539: PHAs Metabolism
Organism: Thalassobaculum salexigens DSM 19539
24 reactions and 3 genes.
The model file names no subsystems; reactions are grouped by the subsystem or pathway that their identifiers have in BiGG, VMH, KEGG or MetaCyc, so a group may be only a fragment of its pathway.

1. 3 Hydroxyacyl ACPCoA Transacylase
   (R)-3-Hydroxydecanoyl-[acyl-carrier protein] + CoA ⇌ Acyl carrier protein + (R)-Hydroxydecanoyl-CoA  (cytosol)

2. 3 Hydroxyacyl ACPCoA Transacylase
   (R)-3-Hydroxydodecanoyl-[acyl-carrier protein] + CoA ⇌ Acyl carrier protein + (R)-3-Hydroxydodecanoyl-CoA  (cytosol)

3. 3 Hydroxyacyl ACPCoA Transacylase
   (R)-3-Hydroxytetradecanoyl-[acyl-carrier protein] + CoA ⇌ Acyl carrier protein + (R)-3-hydroxytetradecanoyl-coa  (cytosol)

4. 3 Hydroxyacyl ACPCoA Transacylase
   (R)-3-Hydroxyhexanoyl-[acyl-carrier protein] + CoA ⇌ Acyl carrier protein + (R)-Hydroxyhexanoyl-CoA  (cytosol)

5. 3 Hydroxyacyl ACPCoA Transacylase
   (R)-3-Hydroxyoctanoyl-[acyl-carrier protein] + CoA ⇌ Acyl carrier protein + (R)-Hydroxyoctanoyl-CoA  (cytosol)

6. PHAPC80
   (R)-Hydroxyoctanoyl-CoA + Medium-chain length Polyhydroxyalkanoate growing. → CoA + C8:0-Medium-chain length Polyhydroxyalkanoate.  (cytosol)
   Genes: WP_028794541.1

7. DPHAPC80
   CoA + C8:0-Medium-chain length Polyhydroxyalkanoate. → (R)-Hydroxyoctanoyl-CoA + Medium-chain length Polyhydroxyalkanoate growing.  (cytosol)
   Genes: WP_084618751.1

8. 3R  3 Hydroxyacyl CoANADP oxidoreductase, EC 1.1.1.36
   3-Oxooctanoyl-CoA + H+ + NADPH ⇌ NADP+ + (R)-Hydroxyoctanoyl-CoA  (cytosol)
   Genes: WP_028792616.1

9. PHAPC100
   (R)-Hydroxydecanoyl-CoA + Medium-chain length Polyhydroxyalkanoate growing. → CoA + C10:0-Medium-chain length Polyhydroxyalkanoate.  (cytosol)
   Genes: WP_028794541.1

10. DPHAPC100
   CoA + C10:0-Medium-chain length Polyhydroxyalkanoate. → (R)-Hydroxydecanoyl-CoA + Medium-chain length Polyhydroxyalkanoate growing.  (cytosol)
   Genes: WP_084618751.1

11. 3R  3 Hydroxyacyl CoANADP oxidoreductase, EC 1.1.1.36
   3-Oxodecanoyl-CoA + H+ + NADPH ⇌ NADP+ + (R)-Hydroxydecanoyl-CoA  (cytosol)
   Genes: WP_028792616.1

12. PHAPC120
   (R)-3-Hydroxydodecanoyl-CoA + Medium-chain length Polyhydroxyalkanoate growing. → CoA + C12:0-Medium-chain length Polyhydroxyalkanoate.  (cytosol)
   Genes: WP_028794541.1

13. DPHAPC120
   CoA + C12:0-Medium-chain length Polyhydroxyalkanoate. → (R)-3-Hydroxydodecanoyl-CoA + Medium-chain length Polyhydroxyalkanoate growing.  (cytosol)
   Genes: WP_084618751.1

14. R  Hydroxyacyl CoANADP oxidoreductase
   3-Oxododecanoyl-CoA + H+ + NADPH ⇌ NADP+ + (R)-3-Hydroxydodecanoyl-CoA  (cytosol)
   Genes: WP_028792616.1

15. PHAPC121
   (R)-Hydroxydodecanoyl-5-en-CoA + Medium-chain length Polyhydroxyalkanoate growing. → CoA + C12:1-Medium-chain length Polyhydroxyalkanoate.  (cytosol)
   Genes: WP_028794541.1

16. DPHAPC121
   CoA + C12:1-Medium-chain length Polyhydroxyalkanoate. → (R)-Hydroxydodecanoyl-5-en-CoA + Medium-chain length Polyhydroxyalkanoate growing.  (cytosol)
   Genes: WP_084618751.1

17. PHAPC140
   (R)-3-hydroxytetradecanoyl-coa + Medium-chain length Polyhydroxyalkanoate growing. → CoA + C14:0-Medium-chain length Polyhydroxyalkanoate.  (cytosol)
   Genes: WP_028794541.1

18. DPHAPC140
   CoA + C14:0-Medium-chain length Polyhydroxyalkanoate. → (R)-3-hydroxytetradecanoyl-coa + Medium-chain length Polyhydroxyalkanoate growing.  (cytosol)
   Genes: WP_084618751.1

19. 3R  3 Hydroxyacyl CoANADP oxidoreductase, EC 1.1.1.36
   3-Oxotetradecanoyl-CoA + H+ + NADPH ⇌ NADP+ + (R)-3-hydroxytetradecanoyl-coa  (cytosol)
   Genes: WP_028792616.1

20. PHAPC141
   (R)-3-hydroxy-cis-myristol-7-eoyl-CoA + Medium-chain length Polyhydroxyalkanoate growing. → CoA + C14:1-Medium-chain length Polyhydroxyalkanoate.  (cytosol)
   Genes: WP_028794541.1

21. DPHAPC141
   CoA + C14:1-Medium-chain length Polyhydroxyalkanoate. → (R)-3-hydroxy-cis-myristol-7-eoyl-CoA + Medium-chain length Polyhydroxyalkanoate growing.  (cytosol)
   Genes: WP_084618751.1

22. PHAPC60
   (R)-Hydroxyhexanoyl-CoA + Medium-chain length Polyhydroxyalkanoate growing. → CoA + C6:0-Medium-chain length Polyhydroxyalkanoate  (cytosol)
   Genes: WP_028794541.1

23. DPHAPC60
   CoA + C6:0-Medium-chain length Polyhydroxyalkanoate → (R)-Hydroxyhexanoyl-CoA + Medium-chain length Polyhydroxyalkanoate growing.  (cytosol)
   Genes: WP_084618751.1

24. 3R  3 Hydroxyacyl CoANADP oxidoreductase, EC 1.1.1.36
   3-Oxohexanoyl-CoA + H+ + NADPH ⇌ NADP+ + (R)-Hydroxyhexanoyl-CoA  (cytosol)
   Genes: WP_028792616.1

Genes: WP_084618751.1, WP_028794541.1, WP_028792616.1